Protein modification > methylation > type-II arginine N-methyltransferase (PRMT7)
Phyllostachys edulis, MapMan bin assignment (PLAZA 5.0)

Identifier: 18.10.3
Parent bin: Protein modification > methylation

Genes assigned to this bin (1):
- PH02Gene20067
